A KEGG organism pathway
Organism: Roseicyclus elongatus (Prokaryotes > Bacteria > Alphaproteobacteria > Roseicyclus)
Derived from the reference map by orthology, which does not show that the pathway is active here.

[Reactions]
- 2-Oxo-2,3-dihydrofuran-5-acetate => 3-Oxoadipate. 2-Oxo-2,3-dihydrofuran-5-acetate + H2O <=> 3-Oxoadipate (R02991, EC 3.1.1.24). Catalysed by 3-oxoadipate enol-lactonase: roselon_02446.
- Cyclohexane-1-carboxylate => trans-4-Hydroxycyclohexanecarboxylate. Cyclohexane-1-carboxylate + 2 Reduced ferredoxin + Oxygen + 2 H+ <=> trans-4-Hydroxycyclohexanecarboxylate + 2 Oxidized ferredoxin + H2O (R13327, EC 1.14.15.40). Catalysed by 3-phenylpropionate/trans-cinnamate dioxygenase ferredoxin reductase component: roselon_01418; ferredoxin, 2Fe-2S: roselon_00079.
- 3-Oxoadipyl-CoA => Succinyl-CoA + Acetyl-CoA. Succinyl-CoA + Acetyl-CoA <=> CoA + 3-Oxoadipyl-CoA (R00829, EC 2.3.1.174). Catalysed by 3-oxoadipyl-CoA thiolase: roselon_02365.
- 3,4-Dihydroxybenzoate => 3-Carboxy-cis,cis-muconate. 3,4-Dihydroxybenzoate + Oxygen <=> 3-Carboxy-cis,cis-muconate (R01631, EC 1.13.11.3). Catalysed by protocatechuate 3,4-dioxygenase, alpha subunit: roselon_03603; protocatechuate 3,4-dioxygenase, beta subunit: roselon_03602.
- 2-Carboxy-2,5-dihydro-5-oxofuran-2-acetate <=> 2-Oxo-2,3-dihydrofuran-5-acetate. 2-Carboxy-2,5-dihydro-5-oxofuran-2-acetate <=> 2-Oxo-2,3-dihydrofuran-5-acetate + CO2 (R03470, EC 4.1.1.44). Catalysed by 4-carboxymuconolactone decarboxylase: roselon_00175, roselon_02216, roselon_03601.
- 4-Hydroxybenzoate <=> 3,4-Dihydroxybenzoate. 4-Hydroxybenzoate + Oxygen + NADPH + H+ <=> 3,4-Dihydroxybenzoate + NADP+ + H2O (R01298, EC 1.14.13.2). Catalysed by p-hydroxybenzoate 3-monooxygenase: roselon_03600.
- 3-Hydroxypimeloyl-CoA => 3-Oxopimeloyl-CoA. 3-Hydroxypimeloyl-CoA + NAD+ <=> 3-Oxopimeloyl-CoA + NADH + H+ (R05305, EC 1.1.1.35). Catalysed by 3-hydroxyacyl-CoA dehydrogenase / enoyl-CoA hydratase / 3-hydroxybutyryl-CoA epimerase: roselon_03627; 3-hydroxyacyl-CoA dehydrogenase: roselon_02385.
- Glutaryl-CoA => Crotonoyl-CoA. Glutaryl-CoA + Electron-transferring flavoprotein <=> Crotonoyl-CoA + Reduced electron-transferring flavoprotein + CO2 (R02488, EC 1.3.8.6). Catalysed by glutaryl-CoA dehydrogenase: roselon_02285.
- Crotonoyl-CoA => (S)-3-Hydroxybutanoyl-CoA. (S)-3-Hydroxybutanoyl-CoA <=> Crotonoyl-CoA + H2O (R03026, EC 4.2.1.17). Catalysed by 3-hydroxyacyl-CoA dehydrogenase / enoyl-CoA hydratase / 3-hydroxybutyryl-CoA epimerase: roselon_03627.
- (S)-3-Hydroxybutanoyl-CoA => Acetoacetyl-CoA. (S)-3-Hydroxybutanoyl-CoA + NADP+ <=> Acetoacetyl-CoA + NADPH + H+ (R01976, EC 1.1.1.157). Catalysed by 3-hydroxybutyryl-CoA dehydrogenase: roselon_01518.
- Acetoacetyl-CoA => Acetyl-CoA. 2 Acetyl-CoA <=> CoA + Acetoacetyl-CoA (R00238, EC 2.3.1.9). Catalysed by acetyl-CoA C-acetyltransferase: roselon_00994, roselon_01479, roselon_00829, roselon_03624.

The pathway described above: Benzoate degradation - Roseicyclus elongatus
KEGG pathway red00362
Class: Metabolism > Xenobiotics biodegradation and metabolism
